Organism: Prolemur simus. Proteins placed by automatic annotation (unreviewed entries).

Sub-pathway: isocitrate from oxaloacetate
Step 1 of 2: citrate synthase (unknown stereospecificity) (EC 2.3.3.16); citrate (Si)-synthase (EC 2.3.3.1). Genes: CS (A0A8C9AV76)
  oxaloacetate + acetyl-CoA + H2O = citrate + CoA + H(+) [RHEA:16845]
Step 2 of 2: aconitate hydratase (EC 4.2.1.3). Genes: ACO2 (A0A8C8YHK1)
  citrate = D-threo-isocitrate [RHEA:10336]

Sub-pathway: succinyl-CoA from 2-oxoglutarate (dehydrogenase route)
Step 1 of 1: dihydrolipoyllysine-residue succinyltransferase (EC 2.3.1.61). Genes: DLST (A0A8C8ZRQ5)
  N(6)-[(R)-dihydrolipoyl]-L-lysyl-[protein] + succinyl-CoA = N(6)-[(R)-S(8)-succinyldihydrolipoyl]-L-lysyl-[protein] + CoA [RHEA:15213]

Sub-pathway: succinate from succinyl-CoA (ligase route)
Step 1 of 1: succinate--CoA ligase (ADP-forming) (EC 6.2.1.5). Genes: SUCLG2 (A0A8C8YML7), SUCLA2 (A0A8C8ZWT3)
  succinate + ATP + CoA = succinyl-CoA + ADP + phosphate [RHEA:17661]
Step 1 of 1: succinate--CoA ligase (ADP-forming) (EC 6.2.1.5); succinate--CoA ligase (GDP-forming) (EC 6.2.1.4). Genes: SUCLG1 (A0A8C8ZJR3)
  succinate + ATP + CoA = succinyl-CoA + ADP + phosphate [RHEA:17661]
  GTP + succinate + CoA = succinyl-CoA + GDP + phosphate [RHEA:22120]
Step 1 of 1: succinate--CoA ligase (GDP-forming) (EC 6.2.1.4). Genes: SUCLG2 (A0A8C8YJF5)
  GTP + succinate + CoA = succinyl-CoA + GDP + phosphate [RHEA:22120]

Sub-pathway: fumarate from succinate (eukaryal route)
Step 1 of 1: succinate dehydrogenase (EC 1.3.5.1). Genes: SDHA (A0A8C9DK80)
  a quinone + succinate = fumarate + a quinol [RHEA:40523]
Step 1 of 1: succinate dehydrogenase (EC 1.3.5.1). Genes: ENSPSMG00000004469.1 (A0A8C8YR68)
  a quinone + succinate = fumarate + a quinol [RHEA:40523]
  (R)-malate + a quinone = enol-oxaloacetate + a quinol [RHEA:79827]
  (S)-malate + a quinone = enol-oxaloacetate + a quinol [RHEA:79831]
Step 1 of 1: succinate dehydrogenase (EC 1.3.5.1). Genes: SDHA (A0A8C8ZCF9)
  a quinone + succinate = fumarate + a quinol [RHEA:40523]
  (R)-malate + a quinone = enol-oxaloacetate + a quinol [RHEA:79827]
  (S)-malate + a quinone = enol-oxaloacetate + a quinol [RHEA:79831]
  a ubiquinone + succinate = a ubiquinol + fumarate [RHEA:13713]
Step 1 of 1: succinate dehydrogenase (EC 1.3.5.1). Genes: ENSPSMG00000006332.1 (A0A8C8YYS5)
  a quinone + succinate = fumarate + a quinol [RHEA:40523]
  (S)-malate + a quinone = enol-oxaloacetate + a quinol [RHEA:79831]
  (R)-malate + a quinone = enol-oxaloacetate + a quinol [RHEA:79827]
Step 1 of 1: succinate dehydrogenase (EC 1.3.5.1). Genes: SDHA (A0A8C8Z939)
  a quinone + succinate = fumarate + a quinol [RHEA:40523]
  (S)-malate + a quinone = enol-oxaloacetate + a quinol [RHEA:79831]
  (R)-malate + a quinone = enol-oxaloacetate + a quinol [RHEA:79827]
  a ubiquinone + succinate = a ubiquinol + fumarate [RHEA:13713]
Step 1 of 1: succinate dehydrogenase (EC 1.3.5.1). Genes: SDHA (A0A8C8ZB54)
  (R)-malate + a quinone = enol-oxaloacetate + a quinol [RHEA:79827]
  (S)-malate + a quinone = enol-oxaloacetate + a quinol [RHEA:79831]
  a ubiquinone + succinate = a ubiquinol + fumarate [RHEA:13713]
Step 1 of 1: succinate dehydrogenase (EC 1.3.5.1). Genes: SDHA (A0A8C8ZGY1)
  (S)-malate + a quinone = enol-oxaloacetate + a quinol [RHEA:79831]
  (R)-malate + a quinone = enol-oxaloacetate + a quinol [RHEA:79827]
  a ubiquinone + succinate = a ubiquinol + fumarate [RHEA:13713]

Sub-pathway: (S)-malate from fumarate
Step 1 of 1: fumarate hydratase (EC 4.2.1.2). Genes: FH (A0A8C9ALC9)
  (S)-malate = fumarate + H2O [RHEA:12460]

Pathway: tricarboxylic acid cycle (carbohydrate metabolism) in Prolemur simus.
